# Glycosphingolipid biosynthesis - ganglio series - Podospora anserina
KEGG pathway pan00604
Organism: Podospora anserina (Eukaryotes > Fungi > Ascomycetes > Sordariomycetes)
Derived from the reference map by orthology, which does not show that the pathway is active here.
Class: Metabolism > Glycan biosynthesis and metabolism

Reactions
GM2 => GM3. GM2 + H2O <=> GM3 + N-Acetyl-D-galactosamine (R06004, EC 3.2.1.52). Catalysed by hexosaminidase: PODANSg5649.

Other genes on the map
PODANSg4482: hypothetical protein [K03372; EC 2.3.1.-]
